A KEGG organism pathway
Organism: Nyctereutes procyonoides (raccoon dog) (Eukaryotes > Animals > Mammals > Carnivora)
Derived from the reference map by orthology, which does not show that the pathway is active here.

## Interactions and regulation (reference wiring, genes placed by orthology)
* AGTR1 group (AGTR1, EDNRA, EDNRB, ADRA1A, ADRA1B, ADRA1D, ADRA2A, ADRA2B, ADRA2C) activates GNAQ/GNA11 and GNA12/GNA13.
* AGTR1 group indirectly activates TRPC6.
* GNAQ/GNA11 activates PLCB1 group (PLCB1, PLCB4, PLCB3, PLCB2).
* PLCB1 group activates D-myo-Inositol 1,4,5-trisphosphate.
* D-myo-Inositol 1,4,5-trisphosphate activates ITPR1/ITPR2/ITPR3.
* GNA12/GNA13 indirectly activates RHOA.
* RHOA activates ROCK1/ROCK2.
* ROCK1/ROCK2 inhibits PPP1CA group (PPP1CA, PPP1CC, PPP1CB, PPP1R12A) by phosphorylation.
* PPP1CA group inhibits MYL9/129503326 [MYL9] by phosphorylation.
* PPP3CB group (PPP3CB, PPP3CA, PPP3CC, PPP3R2, PPP3R1) activates NFATC1 group (NFATC1, NFATC2, NFATC3, NFATC4, 129514485 [NFATC1]) by dephosphorylation.
* NFATC1 group binds MEF2A group (MEF2A, MEF2B, MEF2C, MEF2D) and the complex of GATA4 + SRF.
* NFATC1 group induces expression of 129499356 [MYH6_7]/129499357 [MYH6_7], NPPB and TRPC6.
* Calcium cation activates CALM1 group (CALM1, CALML6, CALM3, CALML4, CALM2, CALML5, 129513685 [CALM]).
* CALM1 group activates MYLK group (MYLK, MYLK4, MYLK3, MYLK2).
* MYLK group activates MYL9/129503326 [MYL9] by phosphorylation.
* NPPA activates NPR1.
* NPR1 activates 3',5'-Cyclic GMP.
* 3',5'-Cyclic GMP activates PRKG1/PRKG2, CNGA1/CNGB1 and PDE2A.
* 3',5'-Cyclic GMP inhibits PDE3A/PDE3B.
* PRKG1/PRKG2 activates SLC8A3/SLC8A2/SLC8A1, ATP1A3 group (ATP1A3, ATP1A1, ATP1A2, ATP1A4, ATP1B2, ATP1B3, ATP1B1, ATP1B4) and ATP2B4 group (ATP2B4, ATP2B1, ATP2B3, ATP2B2).
* PRKG1/PRKG2 indirectly activates PRKCE.
* PRKG1/PRKG2 activates KCNMA1 group (KCNMA1, KCNMB1, KCNMB2, KCNMB3, KCNMB4), RGS2, GTF2I, IRAG1, PLN, CREB1 group (CREB1, ATF2, ATF4, CREB3, CREB3L1, CREB3L4, CREB3L2, CREB3L3, CREB5, ATF6B, 129518269 [CREB1]), BAD, VASP, RAF1 and PPP1CA group by phosphorylation.
* PRKG1/PRKG2 inhibits TRPC6, CACNA1C group (CACNA1C, CACNA1D, CACNA1F, CACNA1S) and PLCB1 group by phosphorylation.
* RGS2 indirectly inhibits GNAQ/GNA11.
* KCNMA1 group inhibits CACNA1C group.
* IRAG1 inhibits ITPR1/ITPR2/ITPR3.
* PLN binds ATP2A2/ATP2A3/ATP2A1.
* PRKCE activates KCNJ8.
* RAF1 activates MAP2K1/MAP2K2 by phosphorylation.
* MAP2K1/MAP2K2 activates MAPK1/MAPK3/129502349 [ERK] by phosphorylation.
* NPPB activates NPR1.
* NPPC activates NPR2.
* NPR2 activates 3',5'-Cyclic GMP.
* ADCY2 group (ADCY2, ADCY3, ADCY4, ADCY5, ADCY6, ADCY7, ADCY8, ADCY9, 129515724 [ADCY1], 129516202 [ADCY1]) activates 3',5'-Cyclic AMP.
* Hydrogen peroxide indirectly activates PRKCE.
* PRKCE inhibits VDAC1 group (VDAC1, VDAC2, VDAC3, SLC25A4, SLC25A31, SLC25A5, SLC25A6, PPIF).
* INS activates INSR.
* INSR activates IRS1/IRS2/IRS4.
* IRS1/IRS2/IRS4 activates PIK3CG/PIK3R6/PIK3R5.
* PIK3CG/PIK3R6/PIK3R5 activates AKT1 group (AKT1, AKT2, AKT3, 129514778 [AKT], 129517633 [AKT]).
* AKT1 group activates NOS3 by phosphorylation.
* NOS3 activates Nitric oxide.
* Nitric oxide activates GUCY1A2 group (GUCY1A2, GUCY1A1, GUCY1B1, 129516578 [GUCY1B]).
* GUCY1A2 group activates 3',5'-Cyclic GMP.
* KNG1 activates BDKRB2.
* BDKRB2 activates GNAI1/GNAI3/GNAI2.
* GNAI1/GNAI3/GNAI2 activates PIK3CG/PIK3R6/PIK3R5.
* Adenosine activates ADORA1.
* ADORA1 activates GNAI1/GNAI3/GNAI2.
* OPRD1 activates GNAI1/GNAI3/GNAI2.
* ADRB1/ADRB2/ADRB3 activates GNAI1/GNAI3/GNAI2.
* GNAI1/GNAI3/GNAI2 activates NOS3.

## Genes
* ADRA2A (129493532): alpha-2A adrenergic receptor [K04138]
* NPPC (129493568): C-type natriuretic peptide [K12336]
* GATA4 (129493670): transcription factor GATA-4 [K09183]
* MYL9 (129493897): myosin regulatory light polypeptide 9 [K12755]
* PIK3CG (129494039): phosphatidylinositol 4,5-bisphosphate 3-kinase catalytic subunit gamma isoform [K21289; EC 2.7.1.153]
* GNAI1 (129494269): guanine nucleotide-binding protein G(i) subunit alpha-1 [K04630]
* CREB3 (129494799): cyclic AMP-responsive element-binding protein 3 isoform X1 [K09048]
* PPP3R2 (129495049): calcineurin subunit B type 2 [K06268]
* NPR2 (129495053): atrial natriuretic peptide receptor 2 isoform X1 [K12324; EC 4.6.1.2]
* VDAC1 (129495115): voltage-dependent anion-selective channel protein 1 [K05862]
* NFATC1 (129495445): nuclear factor of activated T-cells, cytoplasmic 1 isoform X1 [K04446]
* SLC8A3 (129495833): sodium/calcium exchanger 3 isoform X1 [K05849]
* AKT1 (129495892): RAC-alpha serine/threonine-protein kinase [K04456; EC 2.7.11.1]
* CALM1 (129495972): calmodulin-1 [K02183]
* BDKRB2 (129496180): B2 bradykinin receptor [K03916]
* NFATC2 (129496345): nuclear factor of activated T-cells, cytoplasmic 2 isoform X1 [K17332]
* PIK3R6 (129496567): phosphoinositide 3-kinase regulatory subunit 6 isoform X1 [K21290]
* TRPC6 (129496617): short transient receptor potential channel 6 isoform X1 [K04969]
* ATP1B2 (129496654): sodium/potassium-transporting ATPase subunit beta-2 [K01540]
* PLCB1 (129496894): 1-phosphatidylinositol 4,5-bisphosphate phosphodiesterase beta-1 isoform X1 [K05858; EC 3.1.4.11]
* GUCY1A2 (129497364): guanylate cyclase soluble subunit alpha-2 isoform X1 [K12318; EC 4.6.1.2]
* PLCB4 (129497646): 1-phosphatidylinositol 4,5-bisphosphate phosphodiesterase beta-4 isoform X1 [K05858; EC 3.1.4.11]
* CALML6 (129497741): calmodulin-like protein 6 [K02183]
* PIK3R5 (129497926): phosphoinositide 3-kinase regulatory subunit 5 isoform X1 [K21290]
* NFATC3 (129497947): nuclear factor of activated T-cells, cytoplasmic 3 isoform X1 [K17333]
* KCNMB3 (129498351): calcium-activated potassium channel subunit beta-3 [K04939]
* KCNMB2 (129498378): calcium-activated potassium channel subunit beta-2 [K04938]
* ATF2 (129498595): cyclic AMP-dependent transcription factor ATF-2 isoform X1 [K04450]
* ADCY2 (129498939): adenylate cyclase type 2 [K08042; EC 4.6.1.1]
* KNG1 (129498954): kininogen-1 [K03898]
* 129499356: myosin-7 [K17751]
* 129499357: myosin-6 [K17751]
* ADCY4 (129499511): adenylate cyclase type 4 isoform X1 [K08044; EC 4.6.1.1]
* NFATC4 (129499558): nuclear factor of activated T-cells, cytoplasmic 4 [K17334]
* AKT2 (129499851): RAC-beta serine/threonine-protein kinase isoform X1 [K04456; EC 2.7.11.1]
* SLC8A2 (129500162): sodium/calcium exchanger 2 isoform X1 [K05849]
* PLCB3 (129500550): 1-phosphatidylinositol 4,5-bisphosphate phosphodiesterase beta-3 [K05858; EC 3.1.4.11]
* GNAQ (129500644): guanine nucleotide-binding protein G(q) subunit alpha [K04634]
* PLN (129500678): cardiac phospholamban [K05852]
* CALM3 (129500769): calmodulin-3 [K02183]
* VASP (129500860): vasodilator-stimulated phosphoprotein isoform X1 [K06274]
* ATP1A3 (129500869): sodium/potassium-transporting ATPase subunit alpha-3 [K01539; EC 7.2.2.13]
* ATP1A1 (129501310): LOW QUALITY PROTEIN: sodium/potassium-transporting ATPase subunit alpha-1 [K01539; EC 7.2.2.13]
* MEF2C (129501658): myocyte-specific enhancer factor 2C isoform X1 [K04454]
* PRKG2 (129501897): cGMP-dependent protein kinase 2 isoform X1 [K19477; EC 2.7.11.12]
* 129502349: mitogen-activated protein kinase 1/3 [K04371; EC 2.7.11.24]
* ADCY8 (129502672): adenylate cyclase type 8 [K08048; EC 4.6.1.1]
* CREB5 (129502771): cyclic AMP-responsive element-binding protein 5 isoform X1 [K09047]
* CREB3L1 (129503105): cyclic AMP-responsive element-binding protein 3-like protein 1 [K09048]
* BAD (129503119): bcl2-associated agonist of cell death [K02158]
* PPP1CA (129503123): serine/threonine-protein phosphatase PP1-alpha catalytic subunit [K06269; EC 3.1.3.16]
* INS (129503213): insulin [K04526]
* 129503326: myosin regulatory light polypeptide 9-like isoform X1 [K12755]
* CACNA1C (129503382): LOW QUALITY PROTEIN: voltage-dependent L-type calcium channel subunit alpha-1C [K04850]
* SLC25A4 (129503580): ADP/ATP translocase 1 [K05863]
* ADCY5 (129503910): adenylate cyclase type 5 [K08045; EC 4.6.1.1]
* MYLK (129504033): LOW QUALITY PROTEIN: myosin light chain kinase, smooth muscle [K00907; EC 2.7.11.18]
* PLCB2 (129504276): 1-phosphatidylinositol 4,5-bisphosphate phosphodiesterase beta-2 isoform X1 [K05858; EC 3.1.4.11]
* SLC25A31 (129504390): ADP/ATP translocase 4 [K05863]
* IRAG1 (129504982): inositol 1,4,5-triphosphate receptor associated 1 isoform X1 [K12337]
* PDE3B (129505013): cGMP-inhibited 3',5'-cyclic phosphodiesterase 3B [K13296; EC 3.1.4.17]
* ITPR2 (129505465): inositol 1,4,5-trisphosphate receptor type 2 [K04959]
* KCNJ8 (129505587): ATP-sensitive inward rectifier potassium channel 8 [K05001]
* PDE3A (129505625): cGMP-inhibited 3',5'-cyclic phosphodiesterase 3A isoform X1 [K19021; EC 3.1.4.17]
* ADORA1 (129505743): adenosine receptor A1 isoform X1 [K04265]
* CACNA1S (129505985): voltage-dependent L-type calcium channel subunit alpha-1S [K04857]
* MAP2K1 (129506345): dual specificity mitogen-activated protein kinase kinase 1 [K04368; EC 2.7.12.2]
* CALML4 (129506414): calmodulin-like protein 4 isoform X1 [K02183]
* PDE2A (129506685): LOW QUALITY PROTEIN: cGMP-dependent 3',5'-cyclic phosphodiesterase [K18283; EC 3.1.4.17]
* ATP1B3 (129507194): sodium/potassium-transporting ATPase subunit beta-3 [K01540]
* AGTR1 (129507359): type-1 angiotensin II receptor [K04166]
* PRKG1 (129507909): cGMP-dependent protein kinase 1 isoform X1 [K07376; EC 2.7.11.12]
* MAPK1 (129507918): mitogen-activated protein kinase 1 [K04371; EC 2.7.11.24]
* PPP1CC (129508013): serine/threonine-protein phosphatase PP1-gamma catalytic subunit isoform X1 [K06269; EC 3.1.3.16]
* ATP2A2 (129508024): sarcoplasmic/endoplasmic reticulum calcium ATPase 2 [K05853; EC 7.2.2.10]
* MYLK4 (129508073): myosin light chain kinase family member 4 [K00907; EC 2.7.11.18]
* ATP1B1 (129508607): sodium/potassium-transporting ATPase subunit beta-1 [K01540]
* CREB3L4 (129508719): cyclic AMP-responsive element-binding protein 3-like protein 4 isoform X1 [K09048]
* MEF2D (129508749): myocyte-specific enhancer factor 2D isoform X1 [K09262]
* AKT3 (129508823): RAC-gamma serine/threonine-protein kinase [K04456; EC 2.7.11.1]
* ROCK1 (129508826): rho-associated protein kinase 1 isoform X1 [K04514; EC 2.7.11.39]
* NPR1 (129508932): atrial natriuretic peptide receptor 1 isoform X1 [K12323; EC 4.6.1.2]
* ADRB2 (129509323): beta-2 adrenergic receptor [K04142]
* VDAC2 (129509516): LOW QUALITY PROTEIN: voltage-dependent anion-selective channel protein 2 [K15040]
* PPP3CB (129509604): serine/threonine-protein phosphatase 2B catalytic subunit beta isoform isoform X1 [K04348; EC 3.1.3.16]
* PPIF (129509841): peptidyl-prolyl cis-trans isomerase F, mitochondrial [K09565; EC 5.2.1.8]
* KCNMA1 (129509862): LOW QUALITY PROTEIN: calcium-activated potassium channel subunit alpha-1 [K04936]
* ADRA1B (129509949): alpha-1B adrenergic receptor [K04136]
* KCNMB1 (129509988): calcium-activated potassium channel subunit beta-1 [K04937]
* MEF2A (129510149): myocyte-specific enhancer factor 2A isoform X1 [K09260]
* GNA13 (129510400): guanine nucleotide-binding protein subunit alpha-13 [K04639]
* ADRA2C (129510402): alpha-2C adrenergic receptor [K04140]
* PPP1CB (129510821): serine/threonine-protein phosphatase PP1-beta catalytic subunit [K06269; EC 3.1.3.16]
* ROCK2 (129510900): rho-associated protein kinase 2 isoform X1 [K17388; EC 2.7.11.39]
* ADCY3 (129510932): adenylate cyclase type 3 [K08043; EC 4.6.1.1]
* ADRA2B (129510972): alpha-2B adrenergic receptor [K04139]
* SLC8A1 (129510994): sodium/calcium exchanger 1 isoform X1 [K05849]
* KCNMB4 (129511245): calcium-activated potassium channel subunit beta-4 [K04941]
* PPP3R1 (129511439): calcineurin subunit B type 1 [K06268]
* ATF4 (129511576): cyclic AMP-dependent transcription factor ATF-4 [K04374]
* CALM2 (129511712): calmodulin-2 isoform X1 [K02183]
* PRKCE (129511727): protein kinase C epsilon type isoform X1 [K18050; EC 2.7.11.13]
* ITPR3 (129512495): inositol 1,4,5-trisphosphate receptor type 3 isoform X1 [K04960]
* SRF (129512985): serum response factor [K04378]
* ATF6B (129513003): cyclic AMP-dependent transcription factor ATF-6 beta isoform X1 [K09049]
* ADCY7 (129513386): adenylate cyclase type 7 isoform X1 [K08047; EC 4.6.1.1]
* NPPA (129513571): LOW QUALITY PROTEIN: natriuretic peptides A [K12334]
* NPPB (129513572): natriuretic peptides B [K12335]
* 129513685: calmodulin-like protein 3 [K02183]
* CALML5 (129513765): calmodulin-like protein 5 [K02183]
* CNGB1 (129513801): LOW QUALITY PROTEIN: cyclic nucleotide-gated cation channel beta-1 [K04952]
* OPRD1 (129513911): delta-type opioid receptor [K04213]
* ATP2A3 (129513950): sarcoplasmic/endoplasmic reticulum calcium ATPase 3 isoform X1 [K05853; EC 7.2.2.10]
* 129514485: nuclear factor of activated T-cells, cytoplasmic 1 [K04446]
* 129514778: RAC serine/threonine-protein kinase [K04456; EC 2.7.11.1]
* ATP1A2 (129515147): sodium/potassium-transporting ATPase subunit alpha-2 [K01539; EC 7.2.2.13]
* ATP1A4 (129515238): sodium/potassium-transporting ATPase subunit alpha-4 [K01539; EC 7.2.2.13]
* ATP2B4 (129515367): plasma membrane calcium-transporting ATPase 4 isoform X1 [K05850; EC 7.2.2.10]
* RGS2 (129515436): regulator of G-protein signaling 2 isoform X1 [K18154]
* 129515724: adenylate cyclase 1 [K08041; EC 4.6.1.1]
* CREB3L2 (129515926): cyclic AMP-responsive element-binding protein 3-like protein 2 [K09048]
* NOS3 (129515953): nitric oxide synthase, endothelial isoform X1 [K13242; EC 1.14.13.39]
* ADRB3 (129516073): beta-3 adrenergic receptor [K04143]
* VDAC3 (129516170): voltage-dependent anion-selective channel protein 3 [K15041]
* 129516202: adenylate cyclase 1 [K08041; EC 4.6.1.1]
* IRS2 (129516510): insulin receptor substrate 2 isoform X1 [K07187]
* EDNRB (129516513): endothelin receptor type B [K04198]
* 129516578: guanylate cyclase soluble subunit beta [K12319; EC 4.6.1.2]
* GUCY1B1 (129516745): guanylate cyclase soluble subunit beta-1 [K12319; EC 4.6.1.2]
* EDNRA (129516825): endothelin-1 receptor [K04197]
* ATP2B1 (129516845): plasma membrane calcium-transporting ATPase 1 isoform X1 [K05850; EC 7.2.2.10]
* GUCY1A1 (129517001): guanylate cyclase soluble subunit alpha-1 [K12318; EC 4.6.1.2]
* ADCY6 (129517234): adenylate cyclase type 6 isoform X1 [K08046; EC 4.6.1.1]
* ATP2B3 (129517447): plasma membrane calcium-transporting ATPase 3 isoform X1 [K05850; EC 7.2.2.10]
* SLC25A5 (129517475): ADP/ATP translocase 2 [K05863]
* ATP1B4 (129517508): protein ATP1B4 isoform X1 [K01540]
* 129517633: RAC serine/threonine-protein kinase [K04456; EC 2.7.11.1]
* CACNA1F (129517804): voltage-dependent L-type calcium channel subunit alpha-1F isoform X1 [K04853]
* IRS4 (129518021): insulin receptor substrate 4 [K17446]
* 129518269: cyclic AMP-responsive element-binding protein 1-like [K05870]
* SLC25A6 (129518875): ADP/ATP translocase 3 [K05863]
* MAPK3 (129519082): mitogen-activated protein kinase 3 [K04371; EC 2.7.11.24]
* CNGA1 (129519153): cGMP-gated cation channel alpha-1 [K04948]
* GTF2I (129519184): general transcription factor II-I isoform X1 [K03121]
* ADCY9 (129519450): adenylate cyclase type 9 [K08049; EC 4.6.1.1]
* GNAI3 (129519569): guanine nucleotide-binding protein G(i) subunit alpha-3 [K04630]
* GNA12 (129519699): guanine nucleotide-binding protein subunit alpha-12 [K04346]
* ATP2A1 (129520194): sarcoplasmic/endoplasmic reticulum calcium ATPase 1 isoform X1 [K05853; EC 7.2.2.10]
* PPP1R12A (129520637): protein phosphatase 1 regulatory subunit 12A isoform X1 [K06270]
* MYLK3 (129520884): myosin light chain kinase 3 [K00907; EC 2.7.11.18]
* PDE5A (129521161): cGMP-specific 3',5'-cyclic phosphodiesterase isoform X1 [K13762; EC 3.1.4.35]
* PPP3CA (129521210): protein phosphatase 3 catalytic subunit alpha isoform X1 [K04348; EC 3.1.3.16]
* CACNA1D (129521343): voltage-dependent L-type calcium channel subunit alpha-1D [K04851]
* RHOA (129521354): transforming protein RhoA [K04513]
* ADRA1D (129521440): alpha-1D adrenergic receptor [K04137]
* MYLK2 (129521550): myosin light chain kinase 2, skeletal/cardiac muscle [K00907; EC 2.7.11.18]
* ITPR1 (129521608): inositol 1,4,5-trisphosphate receptor type 1 isoform X1 [K04958]
* INSR (129521674): insulin receptor isoform X1 [K04527; EC 2.7.10.1]
* MEF2B (129522003): myocyte-specific enhancer factor 2B [K09261]
* GNA11 (129522061): guanine nucleotide-binding protein subunit alpha-11 [K04635]
* GNAI2 (129522106): guanine nucleotide-binding protein G(i) subunit alpha-2 [K04630]
* CREB3L3 (129522278): cyclic AMP-responsive element-binding protein 3-like protein 3 [K09048]
* MAP2K2 (129522322): dual specificity mitogen-activated protein kinase kinase 2 [K04369; EC 2.7.12.2]
* ATP2B2 (129522380): plasma membrane calcium-transporting ATPase 2 isoform X1 [K05850; EC 7.2.2.10]
* RAF1 (129522592): RAF proto-oncogene serine/threonine-protein kinase isoform X1 [K04366; EC 2.7.11.1]
* CREB1 (129522997): cyclic AMP-responsive element-binding protein 1 isoform X1 [K05870]
* ADRB1 (129523256): LOW QUALITY PROTEIN: beta-1 adrenergic receptor [K04141]
* ADRA1A (129523273): alpha-1A adrenergic receptor isoform X1 [K04135]
* IRS1 (129523419): insulin receptor substrate 1 [K16172]
* PPP3CC (129523448): serine/threonine-protein phosphatase 2B catalytic subunit gamma isoform isoform X1 [K04348; EC 3.1.3.16]

## Compounds on the reference map, across all species
AMP; Hydrogen peroxide; Calcium cation; GMP; Adenosine; Potassium cation; Nitric oxide; 3',5'-Cyclic AMP; 3',5'-Cyclic GMP; D-myo-Inositol 1,4,5-trisphosphate

This pathway is cGMP-PKG signaling pathway - Nyctereutes procyonoides (raccoon dog).
KEGG pathway npo04022
Class: Environmental Information Processing > Signal transduction

Cyclic GMP (cGMP) is the intracellular second messenger that mediates the action of nitric oxide (NO) and natriuretic peptides (NPs), regulating a broad array of physiologic processes. The elevated intracellular cGMP level exerts its physiological action through two forms of cGMP-dependent protein kinase (PKG), cGMP-regulated phosphodiesterases (PDE2, PDE3) and cGMP-gated cation channels, among which PKGs might be the primary mediator. PKG1 isoform-specific activation of established substrates leads to reduction of cytosolic calcium concentration and/or decrease in the sensitivity of myofilaments to Ca2+ (Ca2+-desensitization), resulting in smooth muscle relaxation. In cardiac myocyte, PKG directly phosphorylates a member of the transient potential receptor canonical channel family, TRPC6, suppressing this nonselective ion channel's Ca2+ conductance, G-alpha-q agonist-induced NFAT activation, and myocyte hypertrophic responses. PKG also opens mitochondrial ATP-sensitive K+ (mitoKATP) channels and subsequent release of ROS triggers cardioprotection.

## Related pathways
* MAPK signaling pathway; Calcium signaling pathway; PI3K-Akt signaling pathway; Apoptosis; Vascular smooth muscle contraction; Phototransduction
